Pathway: Aminoacyl-tRNA biosynthesis - Thermus antranikianii
KEGG pathway tant00970
Organism: Thermus antranikianii (Prokaryotes > Bacteria > Deinococcota > Thermus)
Genes are placed on KEGG's reference pathway by orthology. The organism may not use every step.
Class: Genetic Information Processing > Translation

[Reactions]
- L-Tyrosine => L-Tyrosyl-tRNA(Tyr). ATP + L-Tyrosine + tRNA(Tyr) <=> AMP + Diphosphate + L-Tyrosyl-tRNA(Tyr) (R02918, EC 6.1.1.1). Catalysed by tyrosyl-tRNA synthetase: KNN15_02010.
- L-Alanine => L-Alanyl-tRNA. ATP + L-Alanine + tRNA(Ala) <=> AMP + Diphosphate + L-Alanyl-tRNA (R03038, EC 6.1.1.7). Catalysed by alanyl-tRNA synthetase: KNN15_03060, alaS (KNN15_06235).
- L-Arginine => L-Arginyl-tRNA(Arg). ATP + L-Arginine + tRNA(Arg) <=> AMP + Diphosphate + L-Arginyl-tRNA(Arg) (R03646, EC 6.1.1.19). Catalysed by arginyl-tRNA synthetase: KNN15_00860.
- L-Aspartate => L-Aspartyl-tRNA(Asn). ATP + L-Aspartate + tRNA(Asn) <=> AMP + Diphosphate + L-Aspartyl-tRNA(Asn) (R03647, EC 6.1.1.23). Catalysed by nondiscriminating aspartyl-tRNA synthetase: aspS (KNN15_00990).
- L-Asparagine => L-Asparaginyl-tRNA(Asn). ATP + L-Asparagine + tRNA(Asn) <=> AMP + Diphosphate + L-Asparaginyl-tRNA(Asn) (R03648, EC 6.1.1.22). Catalysed by asparaginyl-tRNA synthetase: asnS (KNN15_12745).
- L-Asparaginyl-tRNA(Asn) => L-Aspartyl-tRNA(Asn). L-Asparaginyl-tRNA(Asn) + L-Glutamate + Orthophosphate + ADP <=> L-Aspartyl-tRNA(Asn) + L-Glutamine + ATP + H2O (R04212, EC 6.3.5.6). Catalysed by aspartyl-tRNA(Asn)/glutamyl-tRNA(Gln) amidotransferase subunit A: KNN15_04780, gatA (KNN15_11920); aspartyl-tRNA(Asn)/glutamyl-tRNA(Gln) amidotransferase subunit B: gatB (KNN15_04905); aspartyl-tRNA(Asn)/glutamyl-tRNA(Gln) amidotransferase subunit C: gatC (KNN15_11415).
- L-Cysteine => L-Cysteinyl-tRNA(Cys). ATP + L-Cysteine + tRNA(Cys) <=> AMP + Diphosphate + L-Cysteinyl-tRNA(Cys) (R03650, EC 6.1.1.16). Catalysed by cysteinyl-tRNA synthetase: cysS (KNN15_11350).
- L-Glutamine => Glutaminyl-tRNA. ATP + L-Glutamine + tRNA(Gln) <=> AMP + Diphosphate + Glutaminyl-tRNA (R03652, EC 6.1.1.18). Catalysed by glutaminyl-tRNA synthetase: KNN15_09085.
- Glutaminyl-tRNA => L-Glutamyl-tRNA(Gln). Glutaminyl-tRNA + L-Glutamate + Orthophosphate + ADP <=> L-Glutamyl-tRNA(Gln) + L-Glutamine + ATP + H2O (R03905, EC 6.3.5.7). Catalysed by aspartyl-tRNA(Asn)/glutamyl-tRNA(Gln) amidotransferase subunit A: KNN15_04780, gatA; aspartyl-tRNA(Asn)/glutamyl-tRNA(Gln) amidotransferase subunit B: gatB; aspartyl-tRNA(Asn)/glutamyl-tRNA(Gln) amidotransferase subunit C: gatC.
- Glycine => Glycyl-tRNA(Gly). ATP + Glycine + tRNA(Gly) <=> AMP + Diphosphate + Glycyl-tRNA(Gly) (R03654, EC 6.1.1.14). Catalysed by glycyl-tRNA synthetase: KNN15_09060.
- L-Histidine => L-Histidyl-tRNA(His). ATP + L-Histidine + tRNA(His) <=> AMP + Diphosphate + L-Histidyl-tRNA(His) (R03655, EC 6.1.1.21). Catalysed by histidyl-tRNA synthetase: hisS (KNN15_12705).
- L-Isoleucine => L-Isoleucyl-tRNA(Ile). ATP + L-Isoleucine + tRNA(Ile) <=> AMP + Diphosphate + L-Isoleucyl-tRNA(Ile) (R03656, EC 6.1.1.5). Catalysed by isoleucyl-tRNA synthetase: ileS (KNN15_12785).
- L-Leucine => L-Leucyl-tRNA. ATP + L-Leucine + tRNA(Leu) <=> AMP + Diphosphate + L-Leucyl-tRNA (R03657, EC 6.1.1.4). Catalysed by leucyl-tRNA synthetase: leuS (KNN15_03940).
- L-Lysine => L-Lysyl-tRNA. ATP + L-Lysine + tRNA(Lys) <=> AMP + Diphosphate + L-Lysyl-tRNA (R03658, EC 6.1.1.6). Catalysed by lysyl-tRNA synthetase, class II: lysS (KNN15_09660).
- L-Methionine => L-Methionyl-tRNA. ATP + L-Methionine + tRNA(Met) <=> AMP + Diphosphate + L-Methionyl-tRNA (R03659, EC 6.1.1.10). Catalysed by methionyl-tRNA synthetase: metG (KNN15_00500).
- L-Methionyl-tRNA + 10-Formyltetrahydrofolate <=> Tetrahydrofolate + N-Formylmethionyl-tRNA (R03940, EC 2.1.2.9). Catalysed by methionyl-tRNA formyltransferase: fmt (KNN15_03740).
- L-Phenylalanine => L-Phenylalanyl-tRNA(Phe). ATP + L-Phenylalanine + tRNA(Phe) <=> AMP + Diphosphate + L-Phenylalanyl-tRNA(Phe) (R03660, EC 6.1.1.20). Catalysed by phenylalanyl-tRNA synthetase alpha chain: pheS (KNN15_04055); phenylalanyl-tRNA synthetase beta chain: pheT (KNN15_04060).
- L-Proline => L-Prolyl-tRNA(Pro). ATP + L-Proline + tRNA(Pro) <=> AMP + Diphosphate + L-Prolyl-tRNA(Pro) (R03661, EC 6.1.1.15). Catalysed by prolyl-tRNA synthetase: proS (KNN15_01610).
- L-Serine => L-Seryl-tRNA(Ser). ATP + L-Serine + tRNA(Ser) <=> AMP + Diphosphate + L-Seryl-tRNA(Ser) (R03662, EC 6.1.1.11). Catalysed by seryl-tRNA synthetase: serS (KNN15_11420).
- L-Threonine => L-Threonyl-tRNA(Thr). ATP + L-Threonine + tRNA(Thr) <=> AMP + Diphosphate + L-Threonyl-tRNA(Thr) (R03663, EC 6.1.1.3). Catalysed by threonyl-tRNA synthetase: thrS (KNN15_03355).
- L-Tryptophan => L-Tryptophanyl-tRNA(Trp). ATP + L-Tryptophan + tRNA(Trp) <=> AMP + Diphosphate + L-Tryptophanyl-tRNA(Trp) (R03664, EC 6.1.1.2). Catalysed by tryptophanyl-tRNA synthetase: trpS (KNN15_08825).
- L-Valine => L-Valyl-tRNA(Val). ATP + L-Valine + tRNA(Val) <=> AMP + Diphosphate + L-Valyl-tRNA(Val) (R03665, EC 6.1.1.9). Catalysed by valyl-tRNA synthetase: KNN15_12470.
- L-Aspartate => L-Aspartyl-tRNA(Asp). tRNA(Asp) + L-Aspartate + ATP <=> L-Aspartyl-tRNA(Asp) + Diphosphate + AMP (R05577, EC 6.1.1.12, 6.1.1.23). Catalysed by aspartyl-tRNA synthetase: aspS (KNN15_12710); nondiscriminating aspartyl-tRNA synthetase: aspS.
- L-Glutamate => L-Glutamyl-tRNA(Glu). tRNA(Glu) + L-Glutamate + ATP <=> L-Glutamyl-tRNA(Glu) + Diphosphate + AMP (R05578, EC 6.1.1.17). Catalysed by glutamyl-tRNA synthetase: KNN15_07425.
- L-Serine => L-Seryl-tRNA(Sec). ATP + L-Serine + tRNA(Sec) <=> AMP + Diphosphate + L-Seryl-tRNA(Sec) (R08218, EC 6.1.1.11). Catalysed by seryl-tRNA synthetase: serS.

[Other genes on the map]
- KNN15_00080: tRNA-Ala [K14218]
- KNN15_05615: tRNA-Ala [K14218]
- KNN15_07650: tRNA-Ala [K14218]
- KNN15_01575: tRNA-Arg [K14219]
- KNN15_10060: tRNA-Arg [K14219]
- KNN15_04845: tRNA-Arg [K14219]
- KNN15_03965: tRNA-Arg [K14219]
- KNN15_05310: tRNA-Asn [K14220]
- KNN15_01865: tRNA-Asp [K14221]
- KNN15_01320: tRNA-Cys [K14222]
- KNN15_03725: tRNA-Gln [K14223]
- KNN15_12600: tRNA-Gln [K14223]
- KNN15_03715: tRNA-Glu [K14224]
- KNN15_04640: tRNA-Glu [K14224]
- KNN15_03720: tRNA-Glu [K14224]
- KNN15_05005: tRNA-Gly [K14225]
- KNN15_04890: tRNA-Gly [K14225]
- KNN15_06565: tRNA-Gly [K14225]
- KNN15_10055: tRNA-Gly [K14225]
- KNN15_11780: tRNA-His [K14226]
- KNN15_06580: tRNA-Ile [K14227]
- KNN15_07015: tRNA-Ile [K14227]
- KNN15_11775: tRNA-Leu [K14228]
- KNN15_09270: tRNA-Leu [K14228]
- KNN15_01270: tRNA-Leu [K14228]
- KNN15_05950: tRNA-Leu [K14228]
- KNN15_08820: tRNA-Leu [K14228]
- KNN15_04635: tRNA-Lys [K14229]
- KNN15_02145: tRNA-Lys [K14229]
- KNN15_00795: tRNA-Met [K14230]
- KNN15_06395: tRNA-Met [K14230]
- KNN15_01410: tRNA-Ile [K14230]
- KNN15_01870: tRNA-Phe [K14231]
- KNN15_10050: tRNA-Pro [K14232]
- KNN15_11485: tRNA-Pro [K14232]
- KNN15_01480: tRNA-Pro [K14232]
- KNN15_12830: tRNA-Ser [K14233]
- KNN15_01215: tRNA-Ser [K14233]
- KNN15_03460: tRNA-Ser [K14233]
- KNN15_03465: tRNA-Ser [K14233]
- KNN15_05010: tRNA-Thr [K14234]
- KNN15_04995: tRNA-Thr [K14234]
- KNN15_02820: tRNA-Thr [K14234]
- KNN15_05175: tRNA-Trp [K14235]
- KNN15_05000: tRNA-Tyr [K14236]
- KNN15_07925: tRNA-Val [K14237]
- KNN15_01325: tRNA-Val [K14237]
- KNN15_04645: tRNA-Val [K14237]
